Protein biosynthesis > ribosome biogenesis > small ribosomal subunit (SSU) > SSU proteome > component RPS10
Quercus lobata, MapMan bin assignment (PLAZA 5.0)

Identifier: 17.1.3.1.11
Parent bin: Protein biosynthesis > ribosome biogenesis > small ribosomal subunit (SSU) > SSU proteome

Genes assigned to this bin (2):
- LOC115971527 (40S ribosomal protein S10-2-like)
- LOC115960820 (40S ribosomal protein S10-1-like)
